# TFF2
Organism: Macaca mulatta

Receptors in cell-cell communication lists:
- CXCR4 (C-X-C chemokine receptor type 4): listed by ConnectomeDB2025; inferred from the human pair; PMID 19064997, 23183167
- FCRL4: listed by ConnectomeDB2025; inferred from the human pair; PMID 21982860